Nitrogen metabolism in Flavobacterium filum DSM 17961
Subsystem of EMBL GEMs Flavobacterium filum DSM 17961, a genome-scale metabolic model of Flavobacterium filum DSM 17961. It holds 3 reactions and 2 genes.
The model file names no subsystems; reactions are grouped by the subsystem or pathway that their identifiers have in BiGG, VMH, KEGG or MetaCyc, so a group may be only a fragment of its pathway.

1. GLYCL 2, EC 2.1.2.10
   CO2 + 5,10-Methylenetetrahydrofolate + NADH + Ammonium -> Glycine + NAD+ + 5,6,7,8-Tetrahydrofolate  (cytosol)
   Genes: WP_026709858.1

2. Carboxylic acid dissociation
   CO2 + H2O <-> Carbonic acid  (cytosol)
   Genes: WP_026711924.1

3. Nitrite Reductase (Ubiquinole-8, periplasm)
   3 Ubiquinol-8 [cytosol] + 2 H+ [periplasm] + Nitrite [periplasm] -> 3 Ubiquinone-8 [cytosol] + 2 H2O [periplasm] + Ammonium [periplasm]